Organism: Acer truncatum
Source: MapMan bin assignment (PLAZA 5.0)

Component BLOS1 (1):
Atru.chr6.2418

Component BLOS2 (2):
Atru.BG.156.p, Atru.chr8.595

MapMan bin: Vesicle trafficking > endocytic trafficking > Retromer-mediated protein recycling > BLOC-1 regulatory complex
Identifier: 22.4.2.4
Parent bin: Vesicle trafficking > endocytic trafficking > Retromer-mediated protein recycling
Child terms with annotated genes: Vesicle trafficking > endocytic trafficking > Retromer-mediated protein recycling > BLOC-1 regulatory complex > component BLOS1 (1); Vesicle trafficking > endocytic trafficking > Retromer-mediated protein recycling > BLOC-1 regulatory complex > component BLOS2 (2)
